Pathway: beta-Lactam resistance - Burkholderia ubonensis
KEGG pathway bub01501
Organism: Burkholderia ubonensis (Prokaryotes > Bacteria > Betaproteobacteria > Burkholderia)
Genes are placed on KEGG's reference pathway by orthology. The organism may not use every step.
Class: Human Diseases > Drug resistance: antimicrobial

The beta-lactam antibiotics are the most widely used group of antibiotics, which exert their effect by interfering with the structural crosslinking of peptidoglycans in bacterial cell walls. Over the past decades, a rapid increase in the number of beta-lactam-resistant clinical isolates is observed. Bacterial resistance to beta-lactam antibiotics can be achieved by any of the following strategies: producing inactivating enzymes called beta-lactamases, altering the beta-lactam targets of penicillin-binding proteins (PBPs), reducing transport of beta-lactams into the periplasmic space via changes in porins, and using the mechanisms for exclusion of beta-lactams by way of efflux pumps. Resistance may result from intrinsic properties of organisms, through gene mutations, and through plasmid- and transposon-specified genes.

Interactions and regulation (reference wiring, genes placed by orthology):
* Key: -> activation, -| inhibition, => induced expression, =| repressed expression, --- binding, -+- dissociation, ..> indirect effect, -/- lost interaction, ... state change.
* UDPMurNAc(oyl-L-Ala-D-gamma-Glu-L-Lys-D-Ala-D-Ala) -| BW23_3367 [ampR]
* BW23_3367 [ampR] =| BW23_3436 [ampC]
* BW23_3465 [ompU] -> beta-Lactam antibiotics
* beta-Lactam antibiotics -> BW23_1783 [ampG] (indirect effect)
* BW23_1783 [ampG] -> BW23_592 [nagZ] (indirect effect)
* BW23_592 [nagZ] -| BW23_3367 [ampR] (indirect effect)
* BW23_3436 [ampC] -| beta-Lactam antibiotics

Genes:
* BW23_3465: gram-negative porin family protein [K08720]
* BW23_1783: major Facilitator Superfamily protein [K08218]
* BW23_592: hypothetical protein [K01207; EC 3.2.1.52]
* BW23_3367: bacterial regulatory helix-turn-helix, lysR family protein [K17850]
* BW23_3436: beta-lactamase family protein [K01467; EC 3.5.2.6]

Modules complete in this genome:
* Multidrug resistance, efflux pump AdeABC (M00649)
